Pathway: Taurine and hypotaurine metabolism - Corynebacterium kefirresidentii
KEGG pathway ckf00430
Organism: Corynebacterium kefirresidentii (Prokaryotes > Bacteria > Actinomycetota > Corynebacterium)
Genes are placed on KEGG's reference pathway by orthology. The organism may not use every step.
Class: Metabolism > Metabolism of other amino acids

Phosphate acetyltransferase-acetate kinase pathway, acetyl-CoA => acetate (module M00579, complete in this genome)
(1) Acetyl-CoA <=> Acetyl phosphate. Acetyl-CoA + Orthophosphate <=> CoA + Acetyl phosphate (R00230, EC 2.3.1.8). Catalysed by phosphate acetyltransferase: pta (I6I12_02285).
(2) Acetyl phosphate <=> Acetate. ATP + Acetate <=> ADP + Acetyl phosphate (R00315, EC 2.7.2.1). Catalysed by acetate kinase: I6I12_02290.

Further reactions
L-Alanine <=> Pyruvate. L-Alanine + NAD+ + H2O <=> Pyruvate + Ammonia + NADH + H+ (R00396, EC 1.4.1.1). Catalysed by alanine dehydrogenase: ald (I6I12_03390).

Modules complete in this genome
Phosphate acetyltransferase-acetate kinase pathway, acetyl-CoA => acetate (M00579)
